Organism: Homo sapiens

Predicted complexes listed under this subunit:
1. [this subunit], RPS19BP1, ZNF512 [hu.MAP3]

Subunit: ZNF724